Histidine metabolism - Thiomicrospira sp. S5
KEGG pathway thio00340
Organism: Thiomicrospira sp. S5 (Prokaryotes > Bacteria > other Gammaproteobacteria > Thiomicrospira)
Genes are placed on KEGG's reference pathway by orthology. The organism may not use every step.
Class: Metabolism > Amino acid metabolism

Histidine biosynthesis, PRPP => histidine (module M00026, complete in this genome)
1) 5-Phospho-alpha-D-ribose 1-diphosphate <=> 1-(5-Phospho-D-ribosyl)-ATP. 1-(5-Phospho-D-ribosyl)-ATP + Diphosphate <=> ATP + 5-Phospho-alpha-D-ribose 1-diphosphate (R01071, EC 2.4.2.17). Catalysed by ATP phosphoribosyltransferase: hisG (AYJ59_08305); ATP phosphoribosyltransferase regulatory subunit: AYJ59_07865.
2) 1-(5-Phospho-D-ribosyl)-ATP => Phosphoribosyl-AMP. 1-(5-Phospho-D-ribosyl)-ATP + H2O <=> Phosphoribosyl-AMP + Diphosphate (R04035, EC 3.6.1.31). Catalysed by phosphoribosyl-ATP pyrophosphohydrolase: AYJ59_02285.
3) Phosphoribosyl-AMP => 5-(5-Phospho-D-ribosylaminoformimino)-1-(5-phosphoribosyl)-imidazole-4-carboxamide. Phosphoribosyl-AMP + H2O <=> 5-(5-Phospho-D-ribosylaminoformimino)-1-(5-phosphoribosyl)-imidazole-4-carboxamide (R04037, EC 3.5.4.19). Catalysed by phosphoribosyl-AMP cyclohydrolase: AYJ59_12070.
4) 5-(5-Phospho-D-ribosylaminoformimino)-1-(5-phosphoribosyl)-imidazole-4-carboxamide <=> N-(5'-Phospho-D-1'-ribulosylformimino)-5-amino-1-(5''-phospho-D-ribosyl)-4-imidazolecarboxamide (R04640, EC 5.3.1.16). Catalysed by phosphoribosylformimino-5-aminoimidazole carboxamide ribotide isomerase: AYJ59_02295.
5) N-(5'-Phospho-D-1'-ribulosylformimino)-5-amino-1-(5''-phospho-D-ribosyl)-4-imidazolecarboxamide => D-erythro-1-(Imidazol-4-yl)glycerol 3-phosphate. N-(5'-Phospho-D-1'-ribulosylformimino)-5-amino-1-(5''-phospho-D-ribosyl)-4-imidazolecarboxamide + L-Glutamine <=> D-erythro-1-(Imidazol-4-yl)glycerol 3-phosphate + 1-(5'-Phosphoribosyl)-5-amino-4-imidazolecarboxamide + L-Glutamate (R04558, EC 4.3.2.10). Catalysed by imidazole glycerol-phosphate synthase subunit HisF: AYJ59_02290, AYJ59_06100; imidazole glycerol-phosphate synthase subunit HisH: hisH (AYJ59_02300), AYJ59_06105.
6) D-erythro-1-(Imidazol-4-yl)glycerol 3-phosphate => 3-(Imidazol-4-yl)-2-oxopropyl phosphate. D-erythro-1-(Imidazol-4-yl)glycerol 3-phosphate <=> 3-(Imidazol-4-yl)-2-oxopropyl phosphate + H2O (R03457, EC 4.2.1.19). Catalysed by imidazoleglycerol-phosphate dehydratase: AYJ59_02305.
7) 3-(Imidazol-4-yl)-2-oxopropyl phosphate <=> L-Histidinol phosphate. L-Histidinol phosphate + 2-Oxoglutarate <=> 3-(Imidazol-4-yl)-2-oxopropyl phosphate + L-Glutamate (R03243, EC 2.6.1.9). Catalysed by histidinol-phosphate aminotransferase: AYJ59_07310, AYJ59_10200.
8) L-Histidinol phosphate => L-Histidinol. Reaction R03013. No gene is listed for this step.
9) L-Histidinol => L-Histidinal. L-Histidinol + NAD+ <=> L-Histidinal + NADH + H+ (R03012, EC 1.1.1.23). Catalysed by histidinol dehydrogenase: AYJ59_08300.
10) L-Histidinal => L-Histidine. L-Histidinal + H2O + NAD+ <=> L-Histidine + NADH + H+ (R01163, EC 1.1.1.23). Catalysed by histidinol dehydrogenase: AYJ59_08300.

Modules complete in this genome
- Histidine biosynthesis, PRPP => histidine (M00026)
